Sphingolipid metabolism - Ruminococcus torques
KEGG pathway rto00600
Organism: Ruminococcus torques (Prokaryotes > Bacteria > Clostridia > Mediterraneibacter)
Derived from the reference map by orthology, which does not show that the pathway is active here.
Class: Metabolism > Lipid metabolism

Reactions
* Digalactosylceramide => Galactosylceramide. Digalactosylceramide + H2O <=> Galactosylceramide + D-Galactose (R04019, EC 3.2.1.22). Catalysed by alpha-galactosidase: RTO_02770, RTO_13840, RTO_25230.
* Lactosylceramide => Glucosylceramide. Lactosylceramide + H2O <=> Glucosylceramide + D-Galactose (R03355, EC 3.2.1.23). Catalysed by beta-galactosidase: RTO_20760, RTO_24980.
* alpha-D-Galactosyl-(1->4)-beta-D-galactosyl-(1->4)-beta-D-glucosyl-(1<->1)-ceramide => Lactosylceramide. alpha-D-Galactosyl-(1->4)-beta-D-galactosyl-(1->4)-beta-D-glucosyl-(1<->1)-ceramide + H2O <=> D-Galactose + Lactosylceramide (R03618, EC 3.2.1.22). Catalysed by alpha-galactosidase: RTO_02770, RTO_13840, RTO_25230.
